# Protein homeostasis > ubiquitin-proteasome system > ubiquitin-fold protein conjugation > RUB/NEDD8 conjugation (neddylation) > RUB ligase E3 activities > RUB ligase E3 protein (RBX1)

Organism: Tarenaya hassleriana
Source: MapMan bin assignment (PLAZA 5.0)

Genes assigned to this bin (3):
- THA.LOC104811002
- THA.LOC104826593
- THA.LOC104815338

Identifier: 19.2.2.3.4.1
Parent bin: Protein homeostasis > ubiquitin-proteasome system > ubiquitin-fold protein conjugation > RUB/NEDD8 conjugation (neddylation) > RUB ligase E3 activities
